Organism: Photobacterium aphoticum. Proteins placed by automatic annotation (unreviewed entries).

Member: long-chain-acyl-CoA dehydrogenase (EC 1.3.8.8); medium-chain acyl-CoA dehydrogenase (EC 1.3.8.7). Genes: fadE (ABT58_18415, A0A0J1GHP5), ABT58_09850 (A0A0J1GNS6)
  a long-chain 2,3-saturated fatty acyl-CoA + oxidized [electron-transfer flavoprotein] + H(+) = a long-chain (2E)-enoyl-CoA + reduced [electron-transfer flavoprotein] [RHEA:17721]
  a medium-chain 2,3-saturated fatty acyl-CoA + oxidized [electron-transfer flavoprotein] + H(+) = a medium-chain (2E)-enoyl-CoA + reduced [electron-transfer flavoprotein] [RHEA:14477]
Member: 3-hydroxyacyl-CoA dehydrogenase (EC 1.1.1.35). Genes: fadJ (ABT58_13345, A0A0J1GKL8), fadB (ABT58_01420, A0A0J1GU03)
  a (3S)-3-hydroxyacyl-CoA + NAD(+) = a 3-oxoacyl-CoA + NADH + H(+) [RHEA:22432]

Pathway: fatty acid beta-oxidation (lipid metabolism) in Photobacterium aphoticum.
